One subsystem of EMBL GEMs Roseomonas rosea DSM 14916, a genome-scale metabolic model of Roseomonas rosea DSM 14916: 129 reactions and 109 genes.
The model file names no subsystems; reactions are grouped by the subsystem or pathway that their identifiers have in BiGG, VMH, KEGG or MetaCyc, so a group may be only a fragment of its pathway.

1. 4-amino-4-deoxychorismate synthase, EC 2.6.1.85
   Chorismate + L-Glutamine → 4-amino-4-deoxychorismate + L-Glutamate  (cytosol)

2. 4-aminobenzoate synthase, EC 4.1.3.38
   4-amino-4-deoxychorismate → 4-Aminobenzoate + H+ + Pyruvate  (cytosol)
   Genes: WP_073137025.1

3. Dihydropteroate synthase, EC 2.5.1.15
   4-Aminobenzoate + 6-hydroxymethyl-dihydropterin pyrophosphate → Dihydropteroate + Diphosphate  (cytosol)
   Genes: WP_073135684.1

4. Dihydrofolate synthase, EC 6.3.2.17
   ATP + Dihydropteroate + L-Glutamate → ADP + 7,8-Dihydrofolate + H+ + Phosphate  (cytosol)
   Genes: WP_086061975.1

5. Dihydrofolate reductase, EC 1.5.1.3
   7,8-Dihydrofolate + H+ + NADPH ⇌ NADP+ + 5,6,7,8-Tetrahydrofolate  (cytosol)

6. Gamma-glutamylcysteine synthetase, EC 6.3.2.2
   ATP + L-Cysteine + L-Glutamate → ADP + Gamma-L-Glutamyl-L-cysteine + H+ + Phosphate  (cytosol)

7. Glutathione synthetase, EC 6.3.2.3
   ATP + Gamma-L-Glutamyl-L-cysteine + Glycine → ADP + Reduced glutathione + H+ + Phosphate  (cytosol)
   Genes: WP_073133278.1

8. Formaldehyde glutathione ligase (spontaneous), EC 4.4.1.22
   Formaldehyde + Reduced glutathione ⇌ Hydroxymethylglutathione  (cytosol)
   Genes: none (spontaneous)

9. Formaldehyde dehydrogenase, EC 1.1.1, 1.1.1.284
   Hydroxymethylglutathione + NAD+ ⇌ S-Formylglutathione + H+ + NADH  (cytosol)
   Genes: WP_073132984.1

10. S-Formylglutathione hydralase, EC 3.1.2.12
   S-Formylglutathione + H2O → Formate + Reduced glutathione + H+  (cytosol)

11. Glutathione oxidoreductase, EC 1.8.1.7
   Oxidized glutathione + H+ + NADPH ⇌ 2 Reduced glutathione + NADP+  (cytosol)
   Genes: WP_073136537.1

12. Glutamyl-tRNA synthetase, EC 6.1.1.24
   ATP + L-Glutamate + TRNA (Glu) → AMP + L-Glutamyl-tRNA(Glu) + Diphosphate  (cytosol)
   Genes: WP_073136549.1 or WP_073137722.1 or WP_073138911.1

13. Glutamyl-tRNA reductase, EC 1.2.1.70
   L-Glutamyl-tRNA(Glu) + H+ + NADPH → L-Glutamate 1-semialdehyde + NADP+ + TRNA (Glu)  (cytosol)

14. Glutamate-1-semialdehyde aminotransferase, EC 5.4.3.8
   L-Glutamate 1-semialdehyde ⇌ 5-Amino-4-oxopentanoate  (cytosol)
   Genes: WP_073133323.1 or WP_073134061.1

15. Porphobilinogen synthase, EC 4.2.1.24
   2 5-Amino-4-oxopentanoate → H+ + 2 H2O + Porphobilinogen  (cytosol)
   Genes: WP_073134905.1

16. Hydroxymethylbilane synthase, EC 4.3.1.8
   H2O + 4 Porphobilinogen → Hydroxymethylbilane + 4 Ammonium  (cytosol)

17. Uroporphyrinogen-III synthase, EC 4.2.1.75
   Hydroxymethylbilane → H2O + Uroporphyrinogen III  (cytosol)

18. Uroporphyrinogen decarboxylase (uroporphyrinogen III), EC 4.1.1.37
   4 H+ + Uroporphyrinogen III → 4 CO2 + Coproporphyrinogen III  (cytosol)
   Genes: WP_073133292.1

19. Coproporphyrinogen oxidase (O2 required), EC 1.3.3.3
   Coproporphyrinogen III + 2 H+ + O2 → 2 CO2 + 2 H2O + Protoporphyrinogen IX  (cytosol)
   Genes: WP_086062021.1

20. Protoporphyrinogen oxidase (aerobic), EC 1.3.3.4
   1.5 O2 + Protoporphyrinogen IX → 3 H2O + Protoporphyrin  (cytosol)
   Genes: WP_073133260.1 or WP_073138929.1

21. Ferrochelatase, EC 4.99.1.1
   Fe2+ + Protoporphyrin → 2 H+ + Protoheme  (cytosol)
   Genes: WP_086061987.1

22. Heme O synthase, EC 2.5.1.-
   Farnesyl diphosphate + H2O + Protoheme → Heme O + Diphosphate  (cytosol)
   Genes: WP_073130551.1

23. Oxygen Independent coproporphyrinogen-III oxidase, EC 1.3.99.22
   2 S-Adenosyl-L-methionine + Coproporphyrinogen III → 2 CO2 + 2 5'-Deoxyadenosine + 2 L-Methionine + Protoporphyrinogen IX  (cytosol)
   Genes: WP_073131569.1 or WP_086062016.1

24. 5'-deoxyadenosine nuclosidase
   5'-Deoxyadenosine + H2O → 5'-deoxyribose + Adenine  (cytosol)
   Genes: WP_073135976.1

25. O-Phospho-4-hydroxy-L-threonine:2-oxoglutarate aminotransferase, EC 2.6.1.52
   L-Glutamate + 2-Oxo-3-hydroxy-4-phosphobutanoate ⇌ 2-Oxoglutarate + O-Phospho-4-hydroxy-L-threonine  (cytosol)

26. 4-Hydroxy-L-threonine synthase, EC 4.2.3.1
   H2O + O-Phospho-4-hydroxy-L-threonine → 4-Hydroxy-L-threonine + Phosphate  (cytosol)
   Genes: WP_073137883.1

27. Pyridoxine 5'-phosphate synthase
   1-deoxy-D-xylulose 5-phosphate + NAD+ + O-Phospho-4-hydroxy-L-threonine → CO2 + H+ + 2 H2O + NADH + Pyridoxine 5'-phosphate + Phosphate  (cytosol)

28. Pyridoxine 5'-phosphate oxidase, EC 1.4.3.5
   O2 + Pyridoxine 5'-phosphate → Hydrogen peroxide + Pyridoxal 5'-phosphate  (cytosol)
   Genes: WP_073132636.1 or WP_073138984.1

29. D-alanine transaminase
   D-Alanine + Pyridoxal 5'-phosphate → Pyridoxamine 5'-phosphate + Pyruvate  (cytosol)
   Genes: WP_073134901.1

30. Hypothetical enyme, EC 3.1.3.74
   H2O + Pyridoxamine 5'-phosphate → Phosphate + Pyridoxamine  (cytosol)

31. Pyridoxamine kinase, EC 2.7.1.35
   ATP + Pyridoxamine → ADP + H+ + Pyridoxamine 5'-phosphate  (cytosol)
   Genes: WP_073135008.1

32. Pyridoxamine 5'-phosphate oxidase, EC 1.4.3.5
   H2O + O2 + Pyridoxamine 5'-phosphate → Hydrogen peroxide + Ammonium + Pyridoxal 5'-phosphate  (cytosol)
   Genes: WP_073132636.1 or WP_073138984.1

33. Alanine transaminase
   L-Alanine + Pyridoxal 5'-phosphate → Pyridoxamine 5'-phosphate + Pyruvate  (cytosol)
   Genes: WP_073134901.1

34. Pyridoxal 5-phosphate phosphatase, EC 3.1.3.74
   H2O + Pyridoxal 5'-phosphate → Phosphate + Pyridoxal  (cytosol)
   Genes: WP_073135008.1

35. Pyridoxal kinase, EC 2.7.1.35
   ATP + Pyridoxal → ADP + H+ + Pyridoxal 5'-phosphate  (cytosol)
   Genes: WP_073135008.1

36. Pyridoxine 5-phosphate phosphatase, EC 3.1.3.74
   H2O + Pyridoxine 5'-phosphate → Phosphate + Pyridoxine  (cytosol)
   Genes: WP_073135008.1

37. Pyridoxine kinase, EC 2.7.1.35
   ATP + Pyridoxine → ADP + H+ + Pyridoxine 5'-phosphate  (cytosol)
   Genes: WP_073135008.1

38. S-adenosylmethione:2-demethylmenaquinone methyltransferase
   2-Demethylmenaquinone 8 + S-Adenosyl-L-methionine → S-Adenosyl-L-homocysteine + H+ + Menaquinone 8  (cytosol)
   Genes: WP_073131584.1 or WP_086062493.1

39. 4-amino-2-methyl-5-phosphomethylpyrimidine synthetase
   5-amino-1-(5-phospho-D-ribosyl)imidazole + H2O → 4-Amino-2-methyl-5-phosphomethylpyrimidine + 2 Formate + 4 H+  (cytosol)
   Genes: WP_073133935.1

40. Phosphomethylpyrimidine kinase, EC 2.7.4.7
   4-Amino-2-methyl-5-phosphomethylpyrimidine + ATP → 2-Methyl-4-amino-5-hydroxymethylpyrimidine diphosphate + ADP  (cytosol)
   Genes: WP_073135681.1

41. Thiamine-phosphate diphosphorylase, EC 2.5.1.3
   2-Methyl-4-amino-5-hydroxymethylpyrimidine diphosphate + 4-Methyl-5-(2-phosphoethyl)-thiazole + H+ → Diphosphate + Thiamin monophosphate  (cytosol)
   Genes: WP_073135681.1

42. Thiamine-phosphate kinase, EC 2.7.4.16
   ATP + Thiamin monophosphate → ADP + Thiamine diphosphate  (cytosol)
   Genes: WP_086062148.1

43. Acidphosphatase, EC 3.1.3.2
   2 H2O + Thiamine diphosphate → H+ + 2 Phosphate + Thiamin  (cytosol)

44. 4-amino-2-methyl-5-phosphomethylpyrimidine synthetase
   5-amino-1-(5-phospho-D-ribosyl)imidazole + H2O + NAD+ → 4-Amino-2-methyl-5-phosphomethylpyrimidine + 2 Formate + 3 H+ + NADH  (cytosol)
   Genes: WP_073133935.1

45. Biotin synthase, EC 2.8.1.6
   Dethiobiotin + 2 Sulfur ⇌ Biotin + Hydrogen sulfide  (cytosol)

46. Cyclic pyranopterin monophosphate synthase, EC 4.1.99.18
   GTP + H2O → Cyclic pyranopterin monophosphate + Diphosphate  (cytosol)
   Genes: WP_073130947.1 and WP_073138900.1

47. Molybdopterin synthase
   Cyclic pyranopterin monophosphate + Cu2+ + 2 MoaD Protein with thiocarboxylate → 5 H+ + 2 MoaD Protein with carboxylate + Molybdopterin  (cytosol)
   Genes: WP_073133958.1 and WP_073134108.1

48. Molybdopterin synthase sulfurylase
   ATP + H+ + MoaD Protein with carboxylate → MoaD Protein with bound AMP + Diphosphate  (cytosol)

49. MoaD sulfuration (nadh, assumed)
   IscS with bound sulfur + MoaD Protein with bound AMP + NADH → AMP + IscS sulfur acceptor protein + MoaD Protein with thiocarboxylate + NAD+  (cytosol)
   Genes: WP_073134108.1 and WP_073140403.1

50. ISC Cysteine desulfuration
   L-Cysteine + IscS sulfur acceptor protein → L-Alanine + IscS with bound sulfur  (cytosol)
   Genes: WP_073140403.1 or WP_086062546.1

51. ISC [2Fe-2S] regeneration
   [2Fe-1S] desulfurated iron-sulfur cluster + IscS with bound sulfur + IscU scaffold protein → 4 H+ + IscS sulfur acceptor protein + IscU with bound [2Fe-2S] cluster  (cytosol)
   Genes: (WP_073134980.1 and WP_073140403.1) or (WP_073134980.1 and WP_086062546.1)

52. ISC [2Fe-2S] Synthesis II
   FADH2 + 2 Fe2+ + 2 IscS with bound sulfur + IscU with bound [2Fe-2S] cluster → FAD + 6 H+ + 2 IscS sulfur acceptor protein + IscU with two bound [2Fe-2S] clusters  (cytosol)
   Genes: WP_073134980.1 and WP_086062546.1

53. ISC [4Fe-4S] Reduction
   FADH2 + 2 H+ + IscU with two bound [2Fe-2S] clusters → FAD + IscU with bound [4Fe-4S] cluster  (cytosol)
   Genes: WP_073134980.1 or (WP_073134980.1 and WP_086062546.1)

54. ISC [4Fe-4S] Transfer
   4 H+ + IscU with bound [4Fe-4S] cluster → [4Fe-4S] iron-sulfur cluster + IscU scaffold protein  (cytosol)
   Genes: (WP_073134977.1 and WP_073134980.1) or (WP_073134980.1 and WP_086062546.1)

55. Iron-sulfur cluster damage (peroxide, spontaneous)
   2 [4Fe-4S] iron-sulfur cluster + 2 H+ + Hydrogen peroxide → 2 [3Fe-4S] damaged iron-sulfur cluster + 2 Fe3+ + 2 H2O  (cytosol)
   Genes: none (spontaneous)

56. Iron-sulfur cluster repair
   [3Fe-4S] damaged iron-sulfur cluster + Fe2+ → [4Fe-4S] iron-sulfur cluster  (cytosol)
   Genes: WP_073137432.1

57. Lipoate synthase
   [4Fe-4S] iron-sulfur cluster + 2 S-Adenosyl-L-methionine + H+ + NAD+ + Octanoate (protein bound) → [2Fe-2S] iron-sulfur cluster + 2 5'-Deoxyadenosine + 2 Fe2+ + Lipoate (protein bound) + 2 L-Methionine + NADH  (cytosol)
   Genes: WP_073138914.1

58. Biotin synthase
   [2Fe-2S] iron-sulfur cluster + S-Adenosyl-L-methionine + Dethiobiotin → [2Fe-1S] desulfurated iron-sulfur cluster + Biotin + 5'-Deoxyadenosine + H+ + L-Methionine  (cytosol)

59. ISC [2Fe-2S] Transfer
   4 H+ + IscU with bound [2Fe-2S] cluster → [2Fe-2S] iron-sulfur cluster + IscU scaffold protein  (cytosol)
   Genes: (WP_073134977.1 and WP_073134980.1) or (WP_073134980.1 and WP_086062546.1)

60. Thiazole phosphate synthesis
   ATP + Dehydroglycine + 1-deoxy-D-xylulose 5-phosphate + H+ + IscS with bound sulfur + NADPH → 4-Methyl-5-(2-phosphoethyl)-thiazole + AMP + CO2 + 2 H2O + IscS sulfur acceptor protein + NADP+ + Diphosphate  (cytosol)

61. Molybdopterin adenylyltransferase, EC 2.7.7.75
   ATP + H+ + Molybdopterin → Adenylated molybdopterin + Diphosphate  (cytosol)
   Genes: WP_073131263.1 or WP_073137434.1

62. Bis-molybdenum cofactor synthase
   Molybdenum cofactor + Adenylated molybdopterin → AMP + Bis-molybdenum cofactor + Cu2+  (cytosol)
   Genes: WP_073137442.1 or WP_073138903.1

63. Bis-molybdopterin guanine dinucleotide synthase (single GDP)
   Bis-molybdenum cofactor + GTP + H+ → Bis-molybdopterin mono-guanine dinucleotide + Diphosphate  (cytosol)
   Genes: WP_073132678.1 or (WP_073132618.1 and WP_073132678.1)

64. Bis-molybdopterin guanine dinucleotide synthase
   Bis-molybdopterin mono-guanine dinucleotide + GTP + H+ → Bis-molybdopterin guanine dinucleotide + Diphosphate  (cytosol)
   Genes: WP_073132678.1 or (WP_073132618.1 and WP_073132678.1)

65. Molybdenum cofactor synthase
   2 H+ + Molybdate + Adenylated molybdopterin → AMP + Cu2+ + H2O + Molybdenum cofactor  (cytosol)
   Genes: WP_073137442.1 or WP_073138903.1

66. 3,4-Dihydroxy-2-butanone-4-phosphate synthase, EC 4.1.99.12
   D-Ribulose 5-phosphate → 3,4-dihydroxy-2-butanone 4-phosphate + Formate + H+  (cytosol)
   Genes: WP_073133754.1 or WP_086062127.1

67. Riboflavin synthase, EC 2.5.1.78
   4-(1-D-Ribitylamino)-5-aminouracil + 3,4-dihydroxy-2-butanone 4-phosphate → 6,7-Dimethyl-8-(1-D-ribityl)lumazine + 2 H2O + Phosphate  (cytosol)
   Genes: WP_073134895.1 or (WP_073134895.1 and WP_073134896.1)

68. Riboflavin synthase, EC 2.5.1.9
   2 6,7-Dimethyl-8-(1-D-ribityl)lumazine → 4-(1-D-Ribitylamino)-5-aminouracil + Riboflavin  (cytosol)
   Genes: WP_073134895.1 or WP_073134896.1 or (WP_073134895.1 and WP_073134896.1)

69. Riboflavin kinase, EC 2.7.1.26
   ATP + Riboflavin → ADP + FMN + H+  (cytosol)
   Genes: WP_073129970.1 or WP_086062396.1

70. FMN adenylyltransferase, EC 2.7.7.2
   ATP + FMN + H+ → FAD + Diphosphate  (cytosol)
   Genes: WP_073129970.1

71. FMN reductase, EC 1.5.1.42
   FMN + H+ + NADH → Reduced FMN + NAD+  (cytosol)
   Genes: WP_086062355.1

72. FMN reductase, EC 1.5.1.39
   FMN + H+ + NADPH → Reduced FMN + NADP+  (cytosol)
   Genes: WP_073139482.1

73. 1-Deoxy-D-xylulose kinase, EC 2.7.1
   ATP + 1-deoxy-D-xylulose → ADP + 1-deoxy-D-xylulose 5-phosphate + H+  (cytosol)

74. 1-deoxy-D-xylulose reductoisomerase, EC 1.1.1.267
   1-deoxy-D-xylulose 5-phosphate + H+ + NADPH → 2-C-methyl-D-erythritol 4-phosphate + NADP+  (cytosol)
   Genes: WP_073132278.1

75. 2-C-methyl-D-erythritol 4-phosphate cytidylyltransferase, EC 2.7.7.60
   2-C-methyl-D-erythritol 4-phosphate + CTP + H+ → 4-(cytidine 5'-diphospho)-2-C-methyl-D-erythritol + Diphosphate  (cytosol)

76. 4-(cytidine 5'-diphospho)-2-C-methyl-D-erythritol kinase, EC 2.7.1.148
   4-(cytidine 5'-diphospho)-2-C-methyl-D-erythritol + ATP → 2-phospho-4-(cytidine 5'-diphospho)-2-C-methyl-D-erythritol + ADP + H+  (cytosol)
   Genes: WP_073134774.1

77. 2-C-methyl-D-erythritol 2,4-cyclodiphosphate synthase, EC 4.6.1.12
   2-phospho-4-(cytidine 5'-diphospho)-2-C-methyl-D-erythritol → 2-C-methyl-D-erythritol 2,4-cyclodiphosphate + CMP  (cytosol)
   Genes: WP_073135391.1

78. 2C-methyl-D-erythritol 2,4 cyclodiphosphate dehydratase
   2-C-methyl-D-erythritol 2,4-cyclodiphosphate + NADH → 1-hydroxy-2-methyl-2-(E)-butenyl 4-diphosphate + H2O + NAD+  (cytosol)
   Genes: WP_073131409.1 or WP_073138942.1

79. 1-hydroxy-2-methyl-2-(E)-butenyl 4-diphosphate reductase (dmpp), EC 1.17.1.2
   H+ + 1-hydroxy-2-methyl-2-(E)-butenyl 4-diphosphate + NADH → Dimethylallyl diphosphate + H2O + NAD+  (cytosol)
   Genes: WP_073133067.1 or WP_073135980.1

80. Dimethylallyltranstransferase, EC 2.5.1.1
   Dimethylallyl diphosphate + Isopentenyl diphosphate → Geranyl diphosphate + Diphosphate  (cytosol)
   Genes: WP_086062229.1 or WP_086062235.1

81. Geranyltranstransferase, EC 2.5.1.10
   Geranyl diphosphate + Isopentenyl diphosphate → Farnesyl diphosphate + Diphosphate  (cytosol)
   Genes: WP_086061838.1 or WP_086062229.1 or WP_086062235.1

82. Octaprenyl pyrophosphate synthase, EC 2.5.1.90
   Farnesyl diphosphate + 5 Isopentenyl diphosphate → All-trans-Octaprenyl diphosphate + 5 Diphosphate  (cytosol)
   Genes: WP_086062229.1

83. 1,4-dihydroxy-2-naphthoate octaprenyltransferase, EC 2.5.1.74
   1,4-Dihydroxy-2-naphthoate + H+ + All-trans-Octaprenyl diphosphate → 2-Demethylmenaquinol 8 + CO2 + Diphosphate  (cytosol)

84. S-adenosylmethione:2-demthylmenaquinole methyltransferase (menaquinone 8), EC 2.1.1.163
   2-Demethylmenaquinol 8 + S-Adenosyl-L-methionine → S-Adenosyl-L-homocysteine + H+ + Menaquinol 8  (cytosol)
   Genes: WP_073131065.1 or WP_073131584.1 or WP_086062045.1

85. Undecaprenyl diphosphate synthase, EC 2.5.1, 2.5.1.31, 2.5.1.
   Farnesyl diphosphate + 8 Isopentenyl diphosphate → 8 Diphosphate + Undecaprenyl diphosphate  (cytosol)
   Genes: WP_073132284.1

86. 1-hydroxy-2-methyl-2-(E)-butenyl 4-diphosphate reductase (ipdp), EC 1.17.1.2
   H+ + 1-hydroxy-2-methyl-2-(E)-butenyl 4-diphosphate + NADH → H2O + Isopentenyl diphosphate + NAD+  (cytosol)
   Genes: WP_073133067.1 or WP_073135980.1

87. Thiazole phosphate synthesis
   ATP + L-Cysteine + 1-deoxy-D-xylulose 5-phosphate + L-Tyrosine → 4-Methyl-5-(2-phosphoethyl)-thiazole + L-Alanine + AMP + CO2 + H+ + H2O + Diphosphate + 4-Hydroxy-benzyl alcohol  (cytosol)
   Genes: WP_073134241.1 or WP_086062148.1

88. Erythrose 4-phosphate dehydrogenase, EC 1.2.1.72
   D-Erythrose 4-phosphate + H2O + NAD+ ⇌ 4-Phospho-D-erythronate + 2 H+ + NADH  (cytosol)
   Genes: WP_073136247.1

89. Erythronate 4-phosphate (4per) dehydrogenase, EC 1.1.1.290
   4-Phospho-D-erythronate + NAD+ ⇌ H+ + NADH + 2-Oxo-3-hydroxy-4-phosphobutanoate  (cytosol)
   Genes: WP_086062533.1

90. GDP diphosphokinase, EC 2.7.6.5
   ATP + GDP → AMP + H+ + Guanosine 3',5'-bis(diphosphate)  (cytosol)
   Genes: WP_073134934.1

91. Guanosine-3',5'-bis(diphosphate) 3'-diphosphatase, EC 3.1.7.2
   H2O + Guanosine 3',5'-bis(diphosphate) → GDP + Diphosphate  (cytosol)
   Genes: WP_073134934.1 or WP_073135411.1

92. Glutathione hydralase (periplasmic), EC 3.4.19, 3.4.19.13
   Reduced glutathione + H2O → Cys-Gly + L-Glutamate  (periplasm)
   Genes: WP_073129934.1 or WP_086061941.1

93. GTP cyclohydrolase I, EC 3.5.4.16
   GTP + H2O → 2-Amino-4-hydroxy-6-(erythro-1,2,3-trihydroxypropyl)dihydropteridine triphosphate + Formate + H+  (cytosol)
   Genes: WP_073136634.1 or WP_086061830.1

94. Dihydroneopterin triphosphate pyrophosphatase, EC 3.6.1.67
   2-Amino-4-hydroxy-6-(erythro-1,2,3-trihydroxypropyl)dihydropteridine triphosphate + H2O → Dihydroneopterin monophosphate + H+ + Diphosphate  (cytosol)
   Genes: WP_073131054.1 or WP_073131860.1 or WP_073133857.1 or WP_073135172.1 or WP_086061961.1

95. Dihydroneopterin monophosphate dephosphorylase, EC 3.6.1.-
   Dihydroneopterin monophosphate + H2O → Dihydroneopterin + Phosphate  (cytosol)
   Genes: WP_073131860.1 or WP_073133857.1 or WP_073135172.1 or WP_073135445.1 or WP_086061961.1

96. Dihydroneopterin aldolase reversible, EC 4.1.2.25
   Dihydroneopterin ⇌ 6-hydroxymethyl dihydropterin + Glycolaldehyde  (cytosol)
   Genes: WP_073133876.1 or WP_073133951.1

97. 6-hydroxymethyl-dihydropterin pyrophosphokinase, EC 2.7.6.3
   6-hydroxymethyl dihydropterin + ATP → 6-hydroxymethyl-dihydropterin pyrophosphate + AMP + H+  (cytosol)
   Genes: WP_073134937.1

98. GTP cyclohydrolase II (25drapp), EC 3.5.4.25
   GTP + 3 H2O → 2,5-Diamino-6-(ribosylamino)-4-(3H)-pyrimidinone 5'-phosphate + Formate + 2 H+ + Diphosphate  (cytosol)
   Genes: WP_073133754.1 or WP_086062127.1

99. Diaminohydroxyphosphoribosylaminopryrimidine deaminase (25drapp), EC 3.5.4.26
   2,5-Diamino-6-(ribosylamino)-4-(3H)-pyrimidinone 5'-phosphate + H+ + H2O → 5-Amino-6-(5'-phosphoribosylamino)uracil + Ammonium  (cytosol)
   Genes: WP_073136244.1 or WP_086062128.1

100. 5-amino-6-(5-phosphoribosylamino)uracil reductase, EC 1.1.1.193
   5-Amino-6-(5'-phosphoribosylamino)uracil + H+ + NADPH → 5-Amino-6-(5'-phosphoribitylamino)uracil + NADP+  (cytosol)
   Genes: WP_086062128.1

101. Pyrimidine phosphatase, EC 3.1.3.-
   5-Amino-6-(5'-phosphoribitylamino)uracil + H2O → 4-(1-D-Ribitylamino)-5-aminouracil + Phosphate  (cytosol)

102. GTP diphosphokinase, EC 2.7.6.5
   ATP + GTP → AMP + Guanosine 3'-diphosphate 5'-triphosphate + H+  (cytosol)
   Genes: WP_073134934.1

103. Guanosine 3'-diphosphate 5'-triphosphate 3'-diphosphatase, EC 3.1.7.2
   Guanosine 3'-diphosphate 5'-triphosphate + H2O → GTP + Diphosphate  (cytosol)
   Genes: WP_073134934.1 or WP_073135411.1

104. Hydroxyethylthiazole kinase, EC 2.7.1.50
   4-Methyl-5-(2-hydroxyethyl)-thiazole + ATP → 4-Methyl-5-(2-phosphoethyl)-thiazole + ADP + H+  (cytosol)

105. Hydroxymethylpyrimidine kinase (ATP), EC 2.7.1.49
   4-Amino-5-hydroxymethyl-2-methylpyrimidine + ATP → 4-Amino-2-methyl-5-phosphomethylpyrimidine + ADP + H+  (cytosol)
   Genes: WP_073135008.1 or WP_073135681.1

106. Isochorismate synthase, EC 5.4.4.2
   Chorismate ⇌ Isochorismate  (cytosol)

107. Isochorismatase, EC 3.3.2.1
   H2O + Isochorismate → 2,3-Dihydro-2,3-dihydroxybenzoate + Pyruvate  (cytosol)
   Genes: WP_073135285.1

108. 2,3-dihydro-2,3-dihydroxybenzoate dehydrogenase, EC 1.3.1.28
   2,3-Dihydro-2,3-dihydroxybenzoate + NAD+ ⇌ 2,3-Dihydroxybenzoate + H+ + NADH  (cytosol)
   Genes: WP_073130122.1 or WP_073133939.1

109. 2,3-dihydroxybenzoate adenylate synthase, EC 2.7.7.58
   2,3-Dihydroxybenzoate + ATP + H+ → (2,3-Dihydroxybenzoyl)adenylate + Diphosphate  (cytosol)
   Genes: WP_073135084.1

110. Enterochelin synthase
   3 (2,3-Dihydroxybenzoyl)adenylate + 3 L-seryl-AMP → 6 AMP + Enterochelin + 9 H+  (cytosol)

111. Lipoyl(octanoyl) transferase
   H+ + Octanoyl-ACP (n-C8:0ACP) → Acyl carrier protein + Octanoate (protein bound)  (cytosol)
   Genes: WP_073134062.1

112. 3-methyl-2-oxobutanoate hydroxymethyltransferase, EC 2.1.2.11
   3-Methyl-2-oxobutanoate + H2O + 5,10-Methylenetetrahydrofolate → 2-Dehydropantoate + 5,6,7,8-Tetrahydrofolate  (cytosol)

113. 2-dehydropantoate 2-reductase, EC 1.1.1.169
   2-Dehydropantoate + H+ + NADPH → NADP+ + (R)-Pantoate  (cytosol)
   Genes: WP_073135774.1

114. Pantothenate synthase, EC 6.3.2.1
   Beta-Alanine + ATP + (R)-Pantoate → AMP + H+ + (R)-Pantothenate + Diphosphate  (cytosol)
   Genes: WP_073130528.1

115. Pantothenate kinase, EC 2.7.1.33
   ATP + (R)-Pantothenate → D-4'-Phosphopantothenate + ADP + H+  (cytosol)
   Genes: WP_073132310.1

116. NAD diphosphatase, EC 3.6.1.9
   H2O + NAD+ → AMP + 2 H+ + NMN  (cytosol)
   Genes: WP_073139887.1 or WP_086062423.1

117. Nicotinamide-nucleotide amidase, EC 3.5.1.42
   H2O + NMN → Ammonium + Nicotinate D-ribonucleotide  (cytosol)

118. NAD kinase, EC 2.7.1.23
   ATP + NAD+ → ADP + H+ + NADP+  (cytosol)
   Genes: WP_086061799.1

119. NAD synthase (nh3), EC 6.3.1.5
   ATP + Deamino-NAD+ + Ammonium → AMP + H+ + NAD+ + Diphosphate  (cytosol)
   Genes: WP_073136545.1

120. Phosphopantothenoylcysteine decarboxylase, EC 4.1.1.36
   N-((R)-4-Phosphopantothenoyl)-L-cysteine + H+ → CO2 + Pantetheine 4'-phosphate  (cytosol)
   Genes: WP_073131582.1

121. Pantetheine-phosphate adenylyltransferase, EC 2.7.7.3
   ATP + H+ + Pantetheine 4'-phosphate → Dephospho-CoA + Diphosphate  (cytosol)
   Genes: WP_086062176.1

122. Dephospho-CoA kinase, EC 2.7.1.24
   ATP + Dephospho-CoA → ADP + CoA + H+  (cytosol)
   Genes: WP_073133284.1

123. Ribosylnicotinamide kinase, EC 2.7.1.22
   ATP + N Ribosylnicotinamide C11H15N2O5 → ADP + H+ + NMN  (cytosol)
   Genes: WP_073130790.1

124. (L-seryl)adenylate synthase
   ATP + H+ + L-Serine ⇌ Diphosphate + L-seryl-AMP  (cytosol)
   Genes: WP_073135085.1

125. O-succinylbenzoate-CoA synthase, EC 4.2.1.113
   2-Succinyl-6-hydroxy-2,4-cyclohexadiene-1-carboxylate → H2O + O-Succinylbenzoate  (cytosol)
   Genes: WP_073135148.1

126. O-succinylbenzoate-CoA ligase, EC 6.2.1.26
   ATP + CoA + O-Succinylbenzoate → AMP + Diphosphate + O-Succinylbenzoyl-CoA  (cytosol)
   Genes: WP_073131417.1

127. 1,4-dihydroxy-2-napthoyl-CoA synthase
   H+ + O-Succinylbenzoyl-CoA → 1,4-dihydroxy-2-napthoyl-CoA + H2O  (cytosol)

128. 1,4-dihydroxy-2-napthoyl-CoA thioesterase
   1,4-dihydroxy-2-napthoyl-CoA + H2O → CoA + 1,4-Dihydroxy-2-naphthoate + H+  (cytosol)
   Genes: WP_073135701.1

129. Tyrosine lyase, EC 4.1.99.19
   S-Adenosyl-L-methionine + NADPH + L-Tyrosine → P-Cresol + 5'-Deoxyadenosine + Dehydroglycine + H+ + L-Methionine + NADP+  (cytosol)
   Genes: WP_073135866.1

Genes: WP_073137883.1, WP_073135976.1, WP_073137025.1, WP_073134901.1, WP_073131065.1, WP_073131584.1, WP_086062045.1, WP_086062493.1, WP_073133935.1, WP_086062128.1, WP_073137442.1, WP_073138903.1, WP_073132678.1, WP_073132618.1, WP_073134774.1, WP_073130947.1, WP_073138900.1, WP_086062021.1, WP_073131569.1, WP_086062016.1, WP_073133754.1, WP_086062127.1, WP_073130122.1, WP_073133939.1, WP_073135084.1, WP_086061975.1, WP_073135701.1, WP_073133876.1, WP_073133951.1, WP_073136244.1, WP_073135684.1, WP_086062229.1, WP_086062235.1, WP_073133067.1, WP_073135980.1, WP_073131860.1, WP_073133857.1, WP_073135172.1, WP_073135445.1, WP_086061961.1, WP_073131054.1, WP_073133284.1, WP_073135774.1, WP_073132278.1, WP_073136247.1, WP_073132984.1, WP_086061987.1, WP_073137432.1, WP_073129970.1, WP_086062355.1, WP_073139482.1, WP_073133323.1, WP_073134061.1, WP_073134934.1, WP_073135411.1, WP_073136549.1, WP_073137722.1, WP_073138911.1, WP_086061838.1, WP_073136537.1, WP_073129934.1, WP_086061941.1, WP_073133278.1, WP_073136634.1, WP_086061830.1, WP_073130551.1, WP_073135008.1, WP_073135681.1, WP_073134937.1, WP_073134980.1, WP_073140403.1, WP_086062546.1, WP_073134977.1, WP_073135285.1, WP_073134062.1, WP_073138914.1, WP_073131409.1, WP_073138942.1, WP_073135391.1, WP_073134108.1, WP_073131263.1, WP_073137434.1, WP_073133958.1, WP_073139887.1, WP_086062423.1, WP_086061799.1, WP_073136545.1, WP_073130528.1, WP_073132636.1, WP_073138984.1, WP_086062533.1, WP_073132310.1, WP_073134905.1, WP_073131582.1, WP_073133260.1, WP_073138929.1, WP_086062176.1, WP_086062396.1, WP_073134895.1, WP_073134896.1, WP_073130790.1, WP_073135085.1, WP_073131417.1, WP_073135148.1, WP_073134241.1, WP_086062148.1, WP_073135866.1, WP_073132284.1, WP_073133292.1

Subsystem: Cofactor and Prosthetic Group Biosynthesis